Organism: Helianthus annuus
Source: MapMan bin assignment (PLAZA 5.0)

Genes assigned to this bin (1):
- HanXRQChr05g0142671

MapMan bin: Cell wall organisation > cutin and suberin > export > suberin/cutin lipid exporter (DSO)
Identifier: 21.9.4.1
Parent bin: Cell wall organisation > cutin and suberin > export
